Peptidoglycan biosynthesis - Mycobacterium intracellulare MOTT-02
KEGG pathway mit00550
Organism: Mycobacterium intracellulare MOTT-02 (Prokaryotes > Bacteria > Actinomycetota > Mycobacterium)
The steps and any description are KEGG's general ones. This genome's genes are matched to them by orthology.
Class: Metabolism > Glycan biosynthesis and metabolism

Reactions:
  UDP-N-acetyl-alpha-D-glucosamine => UDP-N-acetyl-3-(1-carboxyvinyl)-D-glucosamine. Phosphoenolpyruvate + UDP-N-acetyl-alpha-D-glucosamine <=> UDP-N-acetyl-3-(1-carboxyvinyl)-D-glucosamine + Orthophosphate (R00660, EC 2.5.1.7). Catalysed by UDP-N-acetylglucosamine 1-carboxyvinyltransferase: OCO_15930.
  UDP-N-acetyl-3-(1-carboxyvinyl)-D-glucosamine => UDP-N-acetylmuramate. UDP-N-acetylmuramate + NAD+ <=> UDP-N-acetyl-3-(1-carboxyvinyl)-D-glucosamine + NADH + H+ (R03191, EC 1.3.1.98). Catalysed by UDP-N-acetylmuramate dehydrogenase: OCO_45610.
  UDP-N-acetylmuramate => UDP-N-acetylmuramoyl-L-alanine. ATP + UDP-N-acetylmuramate + L-Alanine <=> ADP + Orthophosphate + UDP-N-acetylmuramoyl-L-alanine (R03193, EC 6.3.2.8). Catalysed by UDP-N-acetylmuramate--alanine ligase: OCO_22850.
  UDP-N-acetylmuramoyl-L-alanine => UDP-N-acetylmuramoyl-L-alanyl-D-glutamate. ATP + UDP-N-acetylmuramoyl-L-alanine + D-Glutamate <=> ADP + Orthophosphate + UDP-N-acetylmuramoyl-L-alanyl-D-glutamate (R02783, EC 6.3.2.9). Catalysed by UDP-N-acetylmuramoylalanine--D-glutamate ligase: OCO_22820.
  UDP-N-acetylmuramoyl-L-alanyl-gamma-D-glutamyl-L-lysine + D-Alanyl-D-alanine => UDPMurNAc(oyl-L-Ala-D-gamma-Glu-L-Lys-D-Ala-D-Ala). ATP + UDP-N-acetylmuramoyl-L-alanyl-gamma-D-glutamyl-L-lysine + D-Alanyl-D-alanine <=> ADP + Orthophosphate + UDPMurNAc(oyl-L-Ala-D-gamma-Glu-L-Lys-D-Ala-D-Ala) (R04573, EC 6.3.2.10). Catalysed by UDP-N-acetylmuramoyl-tripeptide--D-alanyl-D-alanine ligase: OCO_22800.
  UDPMurNAc(oyl-L-Ala-D-gamma-Glu-L-Lys-D-Ala-D-Ala) + di-trans,poly-cis-Undecaprenyl phosphate => MurAc(oyl-L-Ala-D-gamma-Glu-L-Lys-D-Ala-D-Ala)-diphospho-undecaprenol. UDPMurNAc(oyl-L-Ala-D-gamma-Glu-L-Lys-D-Ala-D-Ala) + di-trans,poly-cis-Undecaprenyl phosphate <=> UMP + MurAc(oyl-L-Ala-D-gamma-Glu-L-Lys-D-Ala-D-Ala)-diphospho-undecaprenol (R05629, EC 2.7.8.13). Catalysed by phospho-N-acetylmuramoyl-pentapeptide-transferase: OCO_22810.
  MurAc(oyl-L-Ala-D-gamma-Glu-L-Lys-D-Ala-D-Ala)-diphospho-undecaprenol => Undecaprenyl-diphospho-N-acetylmuramoyl-(N-acetylglucosamine)-L-alanyl-gamma-D-glutamyl-L-lysyl-D-alanyl-D-alanine. MurAc(oyl-L-Ala-D-gamma-Glu-L-Lys-D-Ala-D-Ala)-diphospho-undecaprenol + UDP-N-acetyl-alpha-D-glucosamine <=> Undecaprenyl-diphospho-N-acetylmuramoyl-(N-acetylglucosamine)-L-alanyl-gamma-D-glutamyl-L-lysyl-D-alanyl-D-alanine + UDP (R05662, EC 2.4.1.227). Catalysed by UDP-N-acetylglucosamine--N-acetylmuramyl-(pentapeptide) pyrophosphoryl-undecaprenol N-acetylglucosamine transferase: OCO_22840.
  Undecaprenyl-diphospho-N-acetylmuramoyl-(N-acetylglucosamine)-L-alanyl-gamma-D-glutamyl-L-lysyl-D-alanyl-D-alanine => Undecaprenyl-diphospho-N-acetylmuramoyl-(N-acetylglucosamine)-L-alanyl-D-isoglutaminyl-L-lysyl-D-alanyl-D-alanine. ATP + Undecaprenyl-diphospho-N-acetylmuramoyl-(N-acetylglucosamine)-L-alanyl-gamma-D-glutamyl-L-lysyl-D-alanyl-D-alanine + Ammonia <=> ADP + Orthophosphate + Undecaprenyl-diphospho-N-acetylmuramoyl-(N-acetylglucosamine)-L-alanyl-D-isoglutaminyl-L-lysyl-D-alanyl-D-alanine (R05030, EC 6.3.5.13). Catalysed by lipid II isoglutaminyl synthase (glutamine-hydrolysing): OCO_03420; lipid II isoglutaminyl synthase (glutamine-hydrolysing): OCO_03430.
  UDP-N-acetylmuramoyl-L-alanyl-D-glutamate => UDP-N-acetylmuramoyl-L-alanyl-gamma-D-glutamyl-meso-2,6-diaminopimelate. ATP + UDP-N-acetylmuramoyl-L-alanyl-D-glutamate + meso-2,6-Diaminoheptanedioate <=> ADP + Orthophosphate + UDP-N-acetylmuramoyl-L-alanyl-gamma-D-glutamyl-meso-2,6-diaminopimelate (R02788, EC 6.3.2.13). Catalysed by UDP-N-acetylmuramoyl-L-alanyl-D-glutamate--2,6-diaminopimelate ligase: OCO_22790.
  UDP-N-acetylmuramoyl-L-alanyl-gamma-D-glutamyl-meso-2,6-diaminopimelate + D-Alanyl-D-alanine => UDP-N-acetylmuramoyl-L-alanyl-D-glutamyl-6-carboxy-L-lysyl-D-alanyl-D-alanine. ATP + UDP-N-acetylmuramoyl-L-alanyl-gamma-D-glutamyl-meso-2,6-diaminopimelate + D-Alanyl-D-alanine <=> ADP + Orthophosphate + UDP-N-acetylmuramoyl-L-alanyl-D-glutamyl-6-carboxy-L-lysyl-D-alanyl-D-alanine (R04617, EC 6.3.2.10). Catalysed by UDP-N-acetylmuramoyl-tripeptide--D-alanyl-D-alanine ligase: OCO_22800.
  UDP-N-acetylmuramoyl-L-alanyl-D-glutamyl-6-carboxy-L-lysyl-D-alanyl-D-alanine + di-trans,poly-cis-Undecaprenyl phosphate => Undecaprenyl-diphospho-N-acetylmuramoyl-L-alanyl-D-glutamyl-meso-2,6-diaminopimeloyl-D-alanyl-D-alanine. UDP-N-acetylmuramoyl-L-alanyl-D-glutamyl-6-carboxy-L-lysyl-D-alanyl-D-alanine + di-trans,poly-cis-Undecaprenyl phosphate <=> UMP + Undecaprenyl-diphospho-N-acetylmuramoyl-L-alanyl-D-glutamyl-meso-2,6-diaminopimeloyl-D-alanyl-D-alanine (R05630, EC 2.7.8.13). Catalysed by phospho-N-acetylmuramoyl-pentapeptide-transferase: OCO_22810.
  Undecaprenyl-diphospho-N-acetylmuramoyl-L-alanyl-D-glutamyl-meso-2,6-diaminopimeloyl-D-alanyl-D-alanine => Undecaprenyl-diphospho-N-acetylmuramoyl-(N-acetylglucosamine)-L-alanyl-D-glutamyl-meso-2,6-diaminopimeloyl-D-alanyl-D-alanine. Undecaprenyl-diphospho-N-acetylmuramoyl-L-alanyl-D-glutamyl-meso-2,6-diaminopimeloyl-D-alanyl-D-alanine + UDP-N-acetyl-alpha-D-glucosamine <=> Undecaprenyl-diphospho-N-acetylmuramoyl-(N-acetylglucosamine)-L-alanyl-D-glutamyl-meso-2,6-diaminopimeloyl-D-alanyl-D-alanine + UDP (R05032, EC 2.4.1.227). Catalysed by UDP-N-acetylglucosamine--N-acetylmuramyl-(pentapeptide) pyrophosphoryl-undecaprenol N-acetylglucosamine transferase: OCO_22840.
  UDP-N-acetyl-3-(1-carboxyvinyl)-D-glucosamine => UDP-N-acetylmuramate. UDP-N-acetylmuramate + NADP+ <=> UDP-N-acetyl-3-(1-carboxyvinyl)-D-glucosamine + NADPH + H+ (R03192, EC 1.3.1.98). Catalysed by UDP-N-acetylmuramate dehydrogenase: OCO_45610.
  D-Alanine <=> D-Alanyl-D-alanine. ATP + 2 D-Alanine <=> ADP + Orthophosphate + D-Alanyl-D-alanine (R01150, EC 6.3.2.4). Catalysed by D-alanine-D-alanine ligase: OCO_36500.
  di-trans,poly-cis-Undecaprenyl diphosphate => di-trans,poly-cis-Undecaprenyl phosphate. di-trans,poly-cis-Undecaprenyl diphosphate + H2O <=> di-trans,poly-cis-Undecaprenyl phosphate + Orthophosphate (R05627, EC 3.6.1.27). Catalysed by undecaprenyl-diphosphatase: OCO_26830.

Other genes on the map:
  OCO_22750: pbpB [K03587; EC 3.4.16.4]
  OCO_00180: PbpA protein [K05364]
  OCO_36020: dacB [K07258; EC 3.4.16.4]
  OCO_41720: D-alanyl-D-alanine carboxypeptidase [K07258; EC 3.4.16.4]
  OCO_04410: D-alanyl-D-alanine carboxypeptidase/D-alanyl-D-alanine-endopeptidase [K07259; EC 3.4.16.4, 3.4.21.-]
